Fatty acid synthesis in Granulicella mallensis MP5ACTX8
Subsystem of EMBL GEMs Granulicella mallensis MP5ACTX8, a genome-scale metabolic model of Granulicella mallensis MP5ACTX8. It holds 3 reactions and 2 genes.
The model file names no subsystems; reactions are grouped by the subsystem or pathway that their identifiers have in BiGG, VMH, KEGG or MetaCyc, so a group may be only a fragment of its pathway.

reaction | equation | compartment | EC | gene rule | PMID
KAS13: B-ketoacyl synthetase (octadecanoate) | Acetyl-CoA + 23 H+ + 8 Malonyl-CoA + 16 NADPH => 8 CO2 + 9 CoA + 7 H2O + 16 NADP+ + Octadecanoate (n-C18:0) | cytosol | 2.3.1.41 | WP_014264206.1 and WP_014267925.1 | -
KAS17: B-ketoacyl synthetase (n-C18:1) | Acetyl-CoA + 22 H+ + 8 Malonyl-CoA + 15 NADPH => 8 CO2 + 9 CoA + 7 H2O + 15 NADP+ + Octadecenoate (n-C18:1) | cytosol | - | WP_014264206.1 and WP_014267925.1 | -
KAS7: B-ketoacyl synthetase (n-C16:1) | Acetyl-CoA + 19 H+ + 7 Malonyl-CoA + 13 NADPH => 7 CO2 + 8 CoA + 6 H2O + Hexadecenoate (n-C16:1) + 13 NADP+ | cytosol | - | WP_014264206.1 and WP_014267925.1 | -

Genes: WP_014264206.1, WP_014267925.1